A KEGG organism pathway
Organism: Staphylococcus debuckii (Prokaryotes > Bacteria > Bacilli > Staphylococcus)
Genes are placed on KEGG's reference pathway by orthology. The organism may not use every step.

Reactions
* D-Fructose 6-phosphate <=> D-Mannose 6-phosphate. D-Mannose 6-phosphate <=> D-Fructose 6-phosphate (R00772, EC 5.3.1.8). Catalysed by mannose-6-phosphate isomerase: CNQ82_10155.
* D-Fructose => D-Fructose 6-phosphate. ATP + D-Fructose <=> ADP + D-Fructose 6-phosphate (R00760, EC 2.7.1.4). Catalysed by fructokinase: CNQ82_02630.
* D-Fructose 6-phosphate => D-Fructose 1,6-bisphosphate. ATP + D-Fructose 6-phosphate <=> ADP + D-Fructose 1,6-bisphosphate (R00756, EC 2.7.1.11). Catalysed by 6-phosphofructokinase 1: pfkA (CNQ82_08325).
* D-Fructose 1,6-bisphosphate => D-Fructose 6-phosphate. D-Fructose 1,6-bisphosphate + H2O <=> D-Fructose 6-phosphate + Orthophosphate (R00762, EC 3.1.3.11). Catalysed by fructose-1,6-bisphosphatase III: CNQ82_11800.
* D-Fructose 1,6-bisphosphate <=> D-Glyceraldehyde 3-phosphate. D-Fructose 1,6-bisphosphate <=> Glycerone phosphate + D-Glyceraldehyde 3-phosphate (R01068, EC 4.1.2.13). Catalysed by fructose-bisphosphate aldolase, class I: CNQ82_02815; fructose-bisphosphate aldolase, class II: CNQ82_10060.
* D-Glyceraldehyde 3-phosphate <=> Glycerone phosphate (R01015, EC 5.3.1.1). Catalysed by triosephosphate isomerase (TIM): CNQ82_03825.
* D-Fructose 1-phosphate <=> Glycerone phosphate + D-Glyceraldehyde (R02568, EC 4.1.2.13). Catalysed by fructose-bisphosphate aldolase, class I: CNQ82_02815; fructose-bisphosphate aldolase, class II: CNQ82_10060.
* D-Fructose 1-phosphate => D-Fructose 1,6-bisphosphate. ATP + D-Fructose 1-phosphate <=> ADP + D-Fructose 1,6-bisphosphate (R13203, EC 2.7.1.56). Catalysed by 1-phosphofructokinase: pfkB (CNQ82_12275).
* D-Fructose => D-Fructose 1-phosphate. Protein N(pi)-phospho-L-histidine + D-Fructose <=> Protein histidine + D-Fructose 1-phosphate (R03232, EC 2.7.1.202). Catalysed by fructose PTS system EIIBC or EIIC component: CNQ82_12270.
* D-Sorbitol => Sorbitol 6-phosphate. Protein N(pi)-phospho-L-histidine + D-Sorbitol <=> Protein histidine + Sorbitol 6-phosphate (R05820, EC 2.7.1.198). Catalysed by glucitol/sorbitol PTS system EIIA component: CNQ82_01740; glucitol/sorbitol PTS system EIIB component: CNQ82_01745; glucitol/sorbitol PTS system EIIC component: srlA (CNQ82_01750).
* Sorbitol 6-phosphate <=> D-Fructose 6-phosphate. Sorbitol 6-phosphate + NAD+ <=> D-Fructose 6-phosphate + NADH + H+ (R07133, EC 1.1.1.140). Catalysed by sorbitol-6-phosphate 2-dehydrogenase: CNQ82_01765.
* D-Mannitol 1-phosphate <=> D-Fructose 6-phosphate. D-Mannitol 1-phosphate + NAD+ <=> D-Fructose 6-phosphate + NADH + H+ (R00758, EC 1.1.1.17). Catalysed by mannitol-1-phosphate 5-dehydrogenase: CNQ82_10230.
* Mannitol => D-Mannitol 1-phosphate. Protein N(pi)-phospho-L-histidine + Mannitol <=> Protein histidine + D-Mannitol 1-phosphate (R02704, EC 2.7.1.197). Catalysed by mannitol PTS system EIIA component: CNQ82_10225; mannitol PTS system EIICBA or EIICB component: CNQ82_10215.

The pathway described above: Fructose and mannose metabolism - Staphylococcus debuckii
KEGG pathway sdb00051
Class: Metabolism > Carbohydrate metabolism
